Methionine biosynthesis in Helcobacillus massiliensis UMB10441

Genome GCF_033106145.1 (Actinomycetota); 6 of 10 orthologous groups present.

- ThrA, Homoserine dehydrogenase (COG0460; EC 1.1.1.3): R3I40_RS03240 (WP_239375048.1, 442 aa)
- MET2, Homoserine O-acetyltransferase (COG2021; EC 2.3.1.31): R3I40_RS04275 (WP_317700115.1, 401 aa)
- MET17, O-acetylhomoserine sulfhydrylase (COG2873; EC 2.5.1.49): R3I40_RS00575 (WP_317700035.1, 426 aa)
- MetE, Methionine synthase II (cobalamin-independent) (COG0620; EC 2.1.1.14): R3I40_RS06385 (WP_285262166.1, 401 aa)
- MetH1, Methionine synthase I (cobalamin-dependent), methyltransferase domain (COG0646; EC 2.1.1.13): R3I40_RS01245 (WP_183376622.1, 348 aa)
- MetK, S-adenosylmethionine synthetase (COG0192; EC 2.5.1.6): R3I40_RS04535 (WP_183374297.1, 400 aa)
Not found in this genome: MetA (COG1897), MetC (COG0626), MetH2 (COG1410), MetK2 (COG1812)
